A KEGG organism pathway
Organism: Kwoniella mangroviensis (Eukaryotes > Fungi > Basidiomycetes > Tremellomycetes)
Derived from the reference map by orthology, which does not show that the pathway is active here.

[Reactions]
  L-Methionine => S-Adenosyl-L-methionine. Orthophosphate + Diphosphate + S-Adenosyl-L-methionine <=> ATP + L-Methionine + H2O (R00177, EC 2.5.1.6). Catalysed by S-adenosylmethionine synthetase: I203_105588 (30161214), I203_108111 (30164818).
  cis-beta-D-Glucosyl-2-hydroxycinnamate => cis-2-Hydroxycinnamate. cis-beta-D-Glucosyl-2-hydroxycinnamate + H2O <=> cis-2-Hydroxycinnamate + D-Glucose (R04998, EC 3.2.1.21). Catalysed by beta-glucosidase: I203_102655 (30163451); beta-glucosidase: I203_104805 (30160066), I203_104626 (30160241), I203_100997 (30162449), I203_102635 (30163430), I203_103695 (30164024), I203_106597 (30166719).
  3-Dehydroshikimate => 3,5-Dehydroshikimate. 3-Dehydroshikimate + NADP+ <=> 3,5-Dehydroshikimate + NADPH + H+ (R12885, EC 1.1.1.25). Catalysed by pentafunctional AROM polypeptide: I203_108132 (30164838).

The pathway described above: Biosynthesis of various plant secondary metabolites - Kwoniella mangroviensis
KEGG pathway kmg00999
Class: Metabolism > Biosynthesis of other secondary metabolites
